A KEGG organism pathway
Organism: Lonchura striata (white-rumped munia) (Eukaryotes > Animals > Birds > Passeriformes)
Derived from the reference map by orthology, which does not show that the pathway is active here.

Genes:
  EZH1 (110471820): histone-lysine N-methyltransferase EZH1 [K17451; EC 2.1.1.356]
  EZH2 (110479186): histone-lysine N-methyltransferase EZH2 isoform X1 [K11430; EC 2.1.1.356]
  EED (110473574): polycomb protein EED isoform X1 [K11462]
  SUZ12 (110474384): polycomb protein SUZ12 [K11463]
  RBBP4 (110475345): histone-binding protein RBBP4 isoform X1 [K10752]
  RBBP7 (110471614): histone-binding protein RBBP7 [K11659]
  MTF2 (110468303): metal-response element-binding transcription factor 2 isoform X1 [K11485]
  PHF19 (110477735): PHD finger protein 19 [K11486]
  LCOR (110473669): ligand-dependent corepressor isoform X1 [K26260]
  AEBP2 (110472957): zinc finger protein AEBP2 [K17452]
  JARID2 (110483360): protein Jumonji isoform X1 [K11478]
  BAP1 (110472133): ubiquitin carboxyl-terminal hydrolase BAP1 isoform X1 [K08588; EC 3.4.19.12]
  ASXL3 (110468122): putative Polycomb group protein ASXL3 isoform X1 [K11471]
  ASXL1 (110469000): polycomb group protein ASXL1 [K11471]
  ASXL2 (110478442): putative Polycomb group protein ASXL2 [K11471]
  OGT (110472655): UDP-N-acetylglucosamine--peptide N-acetylglucosaminyltransferase 110 kDa subunit isoform X1 [K09667; EC 2.4.1.255]
  HCFC1 (110481607): host cell factor 1 [K14966]
  YY1 (110481206): transcriptional repressor protein YY1 [K09201]
  MBD5 (110473128): methyl-CpG-binding domain protein 5 isoform X1 [K23219]
  FOXK2 (110473354): forkhead box protein K2 [K09404]
  FOXK1 (110481015): forkhead box protein K1 [K09404]
  RNF2 (110467817): E3 ubiquitin-protein ligase RING2 isoform X1 [K10695; EC 2.3.2.27]
  RING1 (110480011): E3 ubiquitin-protein ligase RING1 [K10695; EC 2.3.2.27]
  PCGF2 (110479492): polycomb group RING finger protein 2 [K11460]
  BMI1 (110470611): polycomb complex protein BMI-1 isoform X1 [K11459]
  CBX2 (110472471): chromobox protein homolog 2 [K11451]
  CBX4 (110472430): E3 SUMO-protein ligase CBX4 [K11452; EC 2.3.2.-]
  CBX6 (110483854): chromobox protein homolog 6 isoform X1 [K11453]
  CBX7 (110483862): chromobox protein homolog 7 isoform X1 [K11454]
  CBX8 (110472439): chromobox protein homolog 8 isoform X1 [K11455]
  PHC1 (110472326): polyhomeotic-like protein 1 [K11456]
  PHC2 (110474428): polyhomeotic-like protein 2 [K11457]
  PHC3 (110480380): polyhomeotic-like protein 3 isoform X1 [K11458]
  SCML2 (110471600): LOW QUALITY PROTEIN: sex comb on midleg-like protein 2 [K11465]
  SCMH1 (110484312): polycomb protein SCMH1 isoform X1 [K11461]
  SFMBT2 (110470916): scm-like with four MBT domains protein 2 [K26269]
  SFMBT1 (110472401): scm-like with four MBT domains protein 1 [K26269]
  AURKB (110482476): aurora kinase B [K11479; EC 2.7.11.1]
  110483774: aurora kinase B [K11479; EC 2.7.11.1]
  UBE2D3 (110471155): ubiquitin-conjugating enzyme E2 D3 [K06689; EC 2.3.2.23]
  UBE2D2 (110471314): ubiquitin-conjugating enzyme E2 D2 [K06689; EC 2.3.2.23]
  UBE2D1 (110473239): ubiquitin-conjugating enzyme E2 D1 [K06689; EC 2.3.2.23]
  USP16 (110473102): ubiquitin carboxyl-terminal hydrolase 16 isoform X1 [K11844; EC 3.4.19.12]
  USP45 (110478366): ubiquitin carboxyl-terminal hydrolase 45 [K11844; EC 3.4.19.12]
  RYBP (110475085): RING1 and YY1-binding protein isoform X2 [K11469]
  YAF2 (110478573): YY1-associated factor 2 [K11468]
  PCGF1 (110468704): polycomb group RING finger protein 1 [K11487]
  KDM2B (110471756): lysine-specific demethylase 2B isoform X1 [K10276; EC 1.14.11.27]
  KDM2A (110484936): lysine-specific demethylase 2A [K10276; EC 1.14.11.27]
  BCOR (110483290): BCL-6 corepressor [K23215]
  BCORL1 (110480105): BCL-6 corepressor-like protein 1 [K26199]
  SKP1 (110481076): S-phase kinase-associated protein 1 [K03094]
  USP7 (110475648): ubiquitin carboxyl-terminal hydrolase 7 isoform X1 [K11838; EC 3.4.19.12]
  PCGF3 (110472309): polycomb group RING finger protein 3 [K11488]
  PCGF5 (110475374): polycomb group RING finger protein 5 isoform X1 [K11489]
  AUTS2 (110472023): autism susceptibility gene 2 protein [K23214]
  FBRSL1 (110478083): fibrosin-1-like protein isoform X2 [K26254]
  DCAF7 (110474828): DDB1- and CUL4-associated factor 7 [K11805]
  TEX10 (110469692): testis-expressed protein 10 isoform X1 [K14827]
  CREBBP (110476109): CREB-binding protein isoform X1 [K04498; EC 2.3.1.48]
  EP300 (110483149): histone acetyltransferase p300 [K04498; EC 2.3.1.48]
  PCGF6 (110473641): polycomb group RING finger protein 6 isoform X1 [K11470]
  E2F6 (110467943): transcription factor E2F6 isoform X1 [K09390]
  TFDP1 (110478773): transcription factor Dp-1 isoform X1 [K04683]
  MAX (110485007): protein max isoform X1 [K04453]
  MGA (110472109): MAX gene-associated protein isoform X1 [K23399]
  110469529: lethal(3)malignant brain tumor-like protein 4 isoform X1 [K24387]
  L3MBTL3 (110476069): lethal(3)malignant brain tumor-like protein 3 isoform X3 [K24387]
  L3MBTL1 (110480275): lethal(3)malignant brain tumor-like protein 1 [K24387]
  L3MBTL2 (110483151): lethal(3)malignant brain tumor-like protein 2 isoform X1 [K24387]
  CBX3 (110474645): chromobox protein homolog 3 isoform X1 [K11586]
  WDR5 (110477628): WD repeat-containing protein 5 [K14963]
  HDAC1 (110475362): histone deacetylase 1 [K06067; EC 3.5.1.98]
  HDAC2 (110484647): histone deacetylase 2 [K06067; EC 3.5.1.98]

The pathway described above: Polycomb repressive complex - Lonchura striata (white-rumped munia)
KEGG pathway lsr03083
Class: Genetic Information Processing > Chromosome
